A KEGG organism pathway
Organism: Halocatena salina (Prokaryotes > Archaea > Methanobacteriota > Halocatena)
The steps and any description are KEGG's general ones. This genome's genes are matched to them by orthology.

## Genes
  eno (MW046_02205): phosphopyruvate hydratase [K01689; EC 4.2.1.11]
  MW046_07185: ribonuclease R [K12573; EC 3.1.13.1]

The pathway described above: RNA degradation - Halocatena salina
KEGG pathway haad03018
Class: Genetic Information Processing > Folding, sorting and degradation
